MapMan bin: Protein homeostasis > ubiquitin-proteasome system > 26S proteasome > 20S core particle > beta-type components
Species: Lonicera japonica
Database: MapMan bin assignment (PLAZA 5.0)
Identifier: 19.2.5.1.2
Parent bin: Protein homeostasis > ubiquitin-proteasome system > 26S proteasome > 20S core particle
Child terms with annotated genes: Protein homeostasis > ubiquitin-proteasome system > 26S proteasome > 20S core particle > beta-type components > component beta type-1 (2); Protein homeostasis > ubiquitin-proteasome system > 26S proteasome > 20S core particle > beta-type components > component beta type-2 (2); Protein homeostasis > ubiquitin-proteasome system > 26S proteasome > 20S core particle > beta-type components > component beta type-3 (2); Protein homeostasis > ubiquitin-proteasome system > 26S proteasome > 20S core particle > beta-type components > component beta type-4 (1); Protein homeostasis > ubiquitin-proteasome system > 26S proteasome > 20S core particle > beta-type components > component beta type-5 (2); Protein homeostasis > ubiquitin-proteasome system > 26S proteasome > 20S core particle > beta-type components > component beta type-6 (2); Protein homeostasis > ubiquitin-proteasome system > 26S proteasome > 20S core particle > beta-type components > component beta type-7 (5)

Protein homeostasis > ubiquitin-proteasome system > 26S proteasome > 20S core particle > beta-type components > component beta type-1 (2):
- Lj4A319G22
- Lj6A275T63

Protein homeostasis > ubiquitin-proteasome system > 26S proteasome > 20S core particle > beta-type components > component beta type-2 (2):
- Lj1C1124G2
- Lj6A815G36

Protein homeostasis > ubiquitin-proteasome system > 26S proteasome > 20S core particle > beta-type components > component beta type-3 (2):
Lj4A634T18, Lj7A345G35

Protein homeostasis > ubiquitin-proteasome system > 26S proteasome > 20S core particle > beta-type components > component beta type-4 (1):
Lj3A732G69

Protein homeostasis > ubiquitin-proteasome system > 26S proteasome > 20S core particle > beta-type components > component beta type-5 (2):
- Lj3C1066T5
- Lj6A824T74

Protein homeostasis > ubiquitin-proteasome system > 26S proteasome > 20S core particle > beta-type components > component beta type-6 (2):
Lj4A208T81 Lj7A528T56

Protein homeostasis > ubiquitin-proteasome system > 26S proteasome > 20S core particle > beta-type components > component beta type-7 (5):
- Lj2A1034G17
- Lj4A635G21
- Lj5A344T18
- Lju470A2T31
- Lju470C2G6
